# Vesicle trafficking > post-Golgi trafficking > clathrin coated vesicle (CCV) machinery > AP-4 vacuole cargo adaptor complex

Organism: Lotus japonicus
Source: MapMan bin assignment (PLAZA 5.0)

Vesicle trafficking > post-Golgi trafficking > clathrin coated vesicle (CCV) machinery > AP-4 vacuole cargo adaptor complex > large subunit epsilon (AP4E) (1):
Lj4g0001871

Vesicle trafficking > post-Golgi trafficking > clathrin coated vesicle (CCV) machinery > AP-4 vacuole cargo adaptor complex > large subunit beta (AP4B) (1):
- Lj1g0012670

Vesicle trafficking > post-Golgi trafficking > clathrin coated vesicle (CCV) machinery > AP-4 vacuole cargo adaptor complex > medium subunit mu (AP4M) (2):
Lj1g0009159, LjContig00408g0002388

Vesicle trafficking > post-Golgi trafficking > clathrin coated vesicle (CCV) machinery > AP-4 vacuole cargo adaptor complex > small subunit sigma (AP4S) (2):
Lj2g0010400 Lj4g0006741

Identifier: 22.3.1.5
Parent bin: Vesicle trafficking > post-Golgi trafficking > clathrin coated vesicle (CCV) machinery
Child terms with annotated genes: Vesicle trafficking > post-Golgi trafficking > clathrin coated vesicle (CCV) machinery > AP-4 vacuole cargo adaptor complex > large subunit epsilon (AP4E) (1); Vesicle trafficking > post-Golgi trafficking > clathrin coated vesicle (CCV) machinery > AP-4 vacuole cargo adaptor complex > large subunit beta (AP4B) (1); Vesicle trafficking > post-Golgi trafficking > clathrin coated vesicle (CCV) machinery > AP-4 vacuole cargo adaptor complex > medium subunit mu (AP4M) (2); Vesicle trafficking > post-Golgi trafficking > clathrin coated vesicle (CCV) machinery > AP-4 vacuole cargo adaptor complex > small subunit sigma (AP4S) (2)
